Adipocytokine signaling pathway - Rousettus aegyptiacus (Egyptian rousette)
KEGG pathway ray04920
Organism: Rousettus aegyptiacus (Egyptian rousette) (Eukaryotes > Animals > Mammals > Chiroptera)
Genes are placed on KEGG's reference pathway by orthology. The organism may not use every step.
Class: Organismal Systems > Endocrine system

Increased adipocyte volume and number are positively correlated with leptin production, and negatively correlated with production of adiponectin. Leptin is an important regulator of energy intake and metabolic rate primarily by acting at hypothalamic nuclei. Leptin exerts its anorectic effects by modulating the levels of neuropeptides such as NPY, AGRP, and alpha-MSH. This leptin action is through the JAK kinase, STAT3 phosphorylation, and nuclear transcriptional effect. Adiponectin lowers plasma glucose and FFAs. These effects are partly accounted for by adiponectin-induced AMPK activation, which in turn stimulates skeletal muscle fatty acid oxidation and glucose uptake. Furthermore, activation of AMPK by adiponectin suppresses endogenous glucose production, concomitantly with inhibition of PEPCK and G6Pase expression. The proinflammatory cytokine TNFalpha has been implicated as a link between obesity and insulin resistance. TNFalpha interferes with early steps of insulin signaling. Several data have shown that TNFalpha inhibits IRS1 tyrosine phosphorylation by promoting its serine phosphorylation. Among the serine/threonine kinases activated by TNFalpha, JNK, mTOR and IKK have been shown to be involved in this phosphorylation.

Interactions and regulation (reference wiring, genes placed by orthology):
  Key: -> activation, -| inhibition, => induced expression, =| repressed expression, --- binding, -+- dissociation, ..> indirect effect, -/- lost interaction, ... state change.
  TNF -> TNFRSF1A; TNFRSF1B
  TNFRSF1A -> TRADD
  TRADD -> TRAF2
  TRAF2 -> MTOR; MAPK9/MAPK8/MAPK10; CHUK/IKBKB/IKBKG (indirect effect)
  MTOR -| IRS1/IRS2/IRS4
  CHUK/IKBKB/IKBKG phosphorylates NFKBIB/NFKBIA/NFKBIE
  CHUK/IKBKB/IKBKG -| IRS1/IRS2/IRS4 (phosphorylation)
  MAPK9/MAPK8/MAPK10 -| IRS1/IRS2/IRS4 (phosphorylation)
  TNFRSF1B -> TRAF2
  NFKB1/RELA -+- NFKBIB/NFKBIA/NFKBIE
  NFKB1/RELA => SOCS3
  SOCS3 -| IRS1/IRS2/IRS4; LEPR; JAK2
  LEPR -> JAK2
  LEPR -> PPARA; STK11 (indirect effect)
  JAK2 -> STAT3; PTPN11/107510717 [PTPN11] (phosphorylation)
  STAT3 => SOCS3; POMC; CPT1A/CPT1B/CPT1C
  STAT3 =| PPARGC1A; AGRP; NPY
  CPT1A/CPT1B/CPT1C is linked to ACSL1 group (ACSL1, ACSL3, ACSL4, ACSL5, ACSL6, ACSBG2, ACSBG1) via Acyl-CoA
  ACSL1 group is linked to Fatty acid (relation type not given)
  PPARA => CPT1A/CPT1B/CPT1C
  PPARA is linked to Long-chain fatty acid (relation type not given)
  STK11 -> PRKAA2 group (PRKAA2, PRKAA1, PRKAB1, PRKAB2, PRKAG1, PRKAG3, PRKAG2) (phosphorylation)
  PRKAA2 group -> SLC2A4/SLC2A1 (indirect effect)
  PRKAA2 group -| PCK1; G6PC2/G6PC3/G6PC1 (indirect effect)
  PRKAA2 group -| ACACB (phosphorylation)
  ACACB is linked to CPT1A/CPT1B/CPT1C via Malonyl-CoA
  PRKCQ -> CHUK/IKBKB/IKBKG; MAPK9/MAPK8/MAPK10
  PRKCQ is linked to Diacylglycerol (relation type not given)
  AKT3/AKT2/AKT1 is linked to N-Acylsphingosine (relation type not given)
  CD36 is linked to Fatty acid (relation type not given)
  LEP -> LEPR
  ADIPOQ -> ADIPOR1/ADIPOR2
  ADIPOR1/ADIPOR2 -> PPARA (indirect effect)
  ADIPOR1/ADIPOR2 --- APPL1
  Calcium cation -> CAMKK2
  CAMKK2 -> PRKAA2 group (phosphorylation)
  RXRA/RXRB/RXRG is linked to 9-cis-Retinoic acid (relation type not given)

Genes:
  TNF (107498497): tumor necrosis factor [K03156]
  TNFRSF1A (107519788): tumor necrosis factor receptor superfamily member 1A isoform X1 [K03158]
  TRADD (107520081): tumor necrosis factor receptor type 1-associated DEATH domain protein isoform X2 [K03171]
  TNFRSF1B (107513133): tumor necrosis factor receptor superfamily member 1B [K05141]
  TRAF2 (107503081): TNF receptor-associated factor 2 isoform X3 [K03173; EC 2.3.2.27]
  MTOR (107513109): serine/threonine-protein kinase mTOR isoform X2 [K07203; EC 2.7.11.1]
  MAPK9 (107512328): mitogen-activated protein kinase 9 isoform X1 [K04440; EC 2.7.11.24]
  MAPK8 (107509910): mitogen-activated protein kinase 8 isoform X1 [K04440; EC 2.7.11.24]
  MAPK10 (107515392): mitogen-activated protein kinase 10 isoform X1 [K04440; EC 2.7.11.24]
  CHUK (107499756): inhibitor of nuclear factor kappa-B kinase subunit alpha isoform X1 [K04467; EC 2.7.11.10]
  IKBKB (107501353): inhibitor of nuclear factor kappa-B kinase subunit beta isoform X1 [K07209; EC 2.7.11.10]
  IKBKG (107499585): NF-kappa-B essential modulator isoform X1 [K07210]
  NFKBIA (107514416): NF-kappa-B inhibitor alpha [K04734]
  NFKBIB (107520958): NF-kappa-B inhibitor beta [K02581]
  NFKBIE (107501997): NF-kappa-B inhibitor epsilon [K05872]
  NFKB1 (107517900): nuclear factor NF-kappa-B p105 subunit isoform X1 [K02580]
  RELA (107497522): transcription factor p65 [K04735]
  SOCS3 (107510063): suppressor of cytokine signaling 3 [K04696]
  IRS1 (107497246): insulin receptor substrate 1 [K16172]
  IRS2 (107511114): insulin receptor substrate 2 isoform X1 [K07187]
  IRS4 (107506967): insulin receptor substrate 4 [K17446]
  AKT3 (107513978): RAC-gamma serine/threonine-protein kinase isoform X1 [K04456; EC 2.7.11.1]
  AKT2 (107521783): RAC-beta serine/threonine-protein kinase isoform X1 [K04456; EC 2.7.11.1]
  AKT1 (107498395): RAC-alpha serine/threonine-protein kinase [K04456; EC 2.7.11.1]
  CD36 (107518171): platelet glycoprotein 4 [K06259]
  ACSL1 (107510452): long-chain-fatty-acid--CoA ligase 1 [K01897; EC 6.2.1.3]
  ACSL3 (107516713): long-chain-fatty-acid--CoA ligase 3 [K01897; EC 6.2.1.3]
  ACSL4 (107519321): long-chain-fatty-acid--CoA ligase 4 isoform X1 [K01897; EC 6.2.1.3]
  ACSL5 (107518257): long-chain-fatty-acid--CoA ligase 5 isoform X1 [K01897; EC 6.2.1.3]
  ACSL6 (107497046): long-chain-fatty-acid--CoA ligase 6 isoform X1 [K01897; EC 6.2.1.3]
  ACSBG2 (107511446): long-chain-fatty-acid--CoA ligase ACSBG2 [K15013; EC 6.2.1.3]
  ACSBG1 (107500509): long-chain-fatty-acid--CoA ligase ACSBG1 isoform X1 [K15013; EC 6.2.1.3]
  PRKCQ (107505977): protein kinase C theta type isoform X1 [K18052; EC 2.7.11.13]
  LEP (107512785): leptin [K05424]
  LEPR (107517946): leptin receptor isoform X1 [K05062]
  JAK2 (107507294): tyrosine-protein kinase JAK2 [K04447; EC 2.7.10.2]
  STAT3 (107513823): signal transducer and activator of transcription 3 isoform X1 [K04692]
  POMC (107498502): pro-opiomelanocortin [K05228]
  AGRP (107520225): agouti-related protein [K05231]
  NPY (107518156): pro-neuropeptide Y isoform X1 [K05232]
  PPARGC1A (107515723): peroxisome proliferator-activated receptor gamma coactivator 1-alpha isoform X1 [K07202]
  PCK1 (107500094): phosphoenolpyruvate carboxykinase, cytosolic [GTP] [K01596; EC 4.1.1.32]
  G6PC2 (107521046): glucose-6-phosphatase 2 [K01084; EC 3.1.3.9]
  G6PC3 (107508131): glucose-6-phosphatase 3 isoform X1 [K01084; EC 3.1.3.9]
  G6PC1 (107513849): glucose-6-phosphatase [K01084; EC 3.1.3.9]
  PTPN11 (107513271): tyrosine-protein phosphatase non-receptor type 11 isoform X1 [K07293; EC 3.1.3.48]
  107510717: tyrosine-protein phosphatase non-receptor type 11-like isoform X1 [K07293; EC 3.1.3.48]
  PPARA (107500986): peroxisome proliferator-activated receptor alpha [K07294]
  RXRA (107502027): retinoic acid receptor RXR-alpha isoform X1 [K08524]
  RXRB (107511984): retinoic acid receptor RXR-beta isoform X1 [K08525]
  RXRG (107512732): retinoic acid receptor RXR-gamma isoform X1 [K08526]
  ADIPOQ (107505890): adiponectin [K07296]
  ADIPOR1 (107502993): adiponectin receptor protein 1 [K07297]
  ADIPOR2 (107500548): adiponectin receptor protein 2 isoform X1 [K07297]
  APPL1 (107503389): DCC-interacting protein 13-alpha isoform X1 [K08733]
  STK11 (107500925): serine/threonine-protein kinase STK11 isoform X2 [K07298; EC 2.7.11.1]
  CAMKK2 (107515245): calcium/calmodulin-dependent protein kinase kinase 2 isoform X1 [K07359; EC 2.7.11.17]
  PRKAA2 (107518350): 5'-AMP-activated protein kinase catalytic subunit alpha-2 isoform X1 [K07198; EC 2.7.11.31]
  PRKAA1 (107512438): 5'-AMP-activated protein kinase catalytic subunit alpha-1 isoform X1 [K07198; EC 2.7.11.31]
  PRKAB1 (107513175): 5'-AMP-activated protein kinase subunit beta-1 [K07199]
  PRKAB2 (107500976): 5'-AMP-activated protein kinase subunit beta-2 isoform X1 [K07199]
  PRKAG1 (107514235): 5'-AMP-activated protein kinase subunit gamma-1 isoform X1 [K07200]
  PRKAG3 (107516736): 5'-AMP-activated protein kinase subunit gamma-3 isoform X4 [K07200]
  PRKAG2 (107520302): 5'-AMP-activated protein kinase subunit gamma-2 isoform X1 [K07200]
  ACACB (107500131): acetyl-CoA carboxylase 2 isoform X1 [K01946; EC 6.4.1.2, 6.3.4.14, 2.1.3.15]
  CPT1A (107503450): carnitine O-palmitoyltransferase 1, liver isoform [K08765; EC 2.3.1.21]
  CPT1B (107500269): carnitine O-palmitoyltransferase 1, muscle isoform [K19523; EC 2.3.1.21]
  CPT1C (107498878): carnitine O-palmitoyltransferase 1, brain isoform isoform X2 [K19524; EC 2.3.1.21]
  SLC2A1 (107508288): solute carrier family 2, facilitated glucose transporter member 1 [K07299]
  SLC2A4 (107509522): solute carrier family 2, facilitated glucose transporter member 4 isoform X1 [K07191]

Compounds on the reference map, across all species:
Acyl-CoA; Calcium cation; Malonyl-CoA; Fatty acid; Diacylglycerol; N-Acylsphingosine; Long-chain fatty acid; 9-cis-Retinoic acid

Related pathways:
  MAPK signaling pathway; Insulin signaling pathway
